One subsystem of 2490856.3 (emmamglass/ProbioticsAndWomensHealth), a genome-scale metabolic model of Paenibacillus oralis: 3 reactions and 3 genes.
The model file names no subsystems; reactions are grouped by the subsystem or pathway that their identifiers have in BiGG, VMH, KEGG or MetaCyc, so a group may be only a fragment of its pathway.
Identifiers like pcre:NCTC12858_00622 are KEGG genes, often of other species, which seem to stand in for this genome's matching genes.

- Apoprotein + Octanoyl-ACP ⇌ Protein N6-(octanoyl)lysine + H+ + ACP in the cytosol. octanoyl-[acp]:protein N6-octanoyltransferase (EC 2.3.1.181), encoded by pcre:NCTC12858_00622 or plut:EI981_09985.
- (R)-Lipoic acid + ATP → PPi + Lipoyl-AMP in the cytosol. ATP:lipoate adenylyltransferase (EC 2.7.7.63), encoded by plen:EIM92_20645.
- Lipoyl-AMP + Apoprotein ⇌ Protein N6-(lipoyl)lysine + AMP + 2 H+ in the cytosol. rxn07585 (EC 2.7.7.63), encoded by plen:EIM92_20645.

Subsystem: Lipoic acid metabolism